thiamine salvage II in Penicillium nalgiovense
Subsystem of Pnalgiovense (Penicillium-GEMs), a genome-scale metabolic model of Penicillium nalgiovense. It holds 3 reactions and 2 genes.
The model file names no subsystems; reactions are grouped by the subsystem or pathway that their identifiers have in BiGG, VMH, KEGG or MetaCyc, so a group may be only a fragment of its pathway.

1. no name OHMETPYRKIN-ENZRXN
   4-amino-2-methyl-5-pyrimidinemethanol + ATP -> 4-amino-2-methyl-5-(phosphooxymethyl)pyrimidine + ADP + H+  (CCO-CYTOSOL)
   Genes: PENSP3T00000007124

2. no name THZ-KIN-ENZRXN
   5-(2-hydroxyethyl)-4-methylthiazole + ATP -> ADP + H+ + 4-methyl-5-(2-phosphooxyethyl)thiazole  (CCO-CYTOSOL)
   Genes: PENSP3T00000011663

3. no name ENZRXN-19557
   H+ + 4-amino-2-methyl-5-(diphosphomethyl)pyrimidine + 4-methyl-5-(2-phosphooxyethyl)thiazole -> thiamine phosphate + diphosphate  (CCO-CYTOSOL)
   Genes: PENSP3T00000011663